NAD(+) biosynthesis in Anser brachyrhynchus

Class: Cofactor biosynthesis. Proteins placed by automatic annotation (unreviewed entries).

Sub-pathway: nicotinamide D-ribonucleotide from 5-phospho-alpha-D-ribose 1-diphosphate and nicotinamide
Step 1 of 1: nicotinamide phosphoribosyltransferase (EC 2.4.2.12). Genes: NAMPT (A0A8B9D4F4)
  beta-nicotinamide D-ribonucleotide + diphosphate = 5-phospho-alpha-D-ribose 1-diphosphate + nicotinamide + H(+) [RHEA:16149]

Sub-pathway: nicotinate D-ribonucleotide from nicotinate
Step 1 of 1: nicotinate phosphoribosyltransferase (EC 6.3.4.21). Genes: NAPRT (A0A8B9CEJ7)
  5-phospho-alpha-D-ribose 1-diphosphate + nicotinate + ATP + H2O = nicotinate beta-D-ribonucleotide + ADP + phosphate + diphosphate [RHEA:36163]

Sub-pathway: deamido-NAD(+) from nicotinate D-ribonucleotide
Step 1 of 1: nicotinate-nucleotide adenylyltransferase (EC 2.7.7.18); nicotinamide-nucleotide adenylyltransferase (EC 2.7.7.1). Genes: NMNAT3 (A0A8B9BRU9), NMNAT2 (A0A8B9C699), NMNAT1 (A0A8B9I4L2)
  nicotinate beta-D-ribonucleotide + ATP + H(+) = deamido-NAD(+) + diphosphate [RHEA:22860]
  beta-nicotinamide D-ribonucleotide + ATP + H(+) = diphosphate + NAD(+) [RHEA:21360]

Sub-pathway: NAD(+) from deamido-NAD(+) (L-Gln route)
Step 1 of 1: NAD(+) synthase (glutamine-hydrolyzing) (EC 6.3.5.1). Genes: NADSYN1 (A0A8B9CU84)
  deamido-NAD(+) + L-glutamine + ATP + H2O = L-glutamate + AMP + diphosphate + NAD(+) + H(+) [RHEA:24384]

Sub-pathway: quinolinate from L-kynurenine
Step 1 of 3: kynurenine 3-monooxygenase (EC 1.14.13.9). Genes: KMO (A0A8B9CDS7)
  L-kynurenine + NADPH + O2 + H(+) = 3-hydroxy-L-kynurenine + NADP(+) + H2O [RHEA:20545]
Step 2 of 3: kynureninase (EC 3.7.1.3). Genes: KYNU (A0A8B9BTN5)
  3-hydroxy-L-kynurenine + H2O = 3-hydroxyanthranilate + L-alanine + H(+) [RHEA:25143]
  L-kynurenine + H2O = anthranilate + L-alanine + H(+) [RHEA:16813]
Step 3 of 3: 3-hydroxyanthranilate 3,4-dioxygenase (EC 1.13.11.6). Genes: HAAO (A0A8B9C0T7)
  3-hydroxyanthranilate + O2 = (2Z,4Z)-2-amino-3-carboxymuconate 6-semialdehyde [RHEA:17953]
